One subsystem of AGORA2 Campylobacter upsaliensis RM3195, a genome-scale metabolic model of Campylobacter upsaliensis RM3195, version 2.01: 14 reactions and 11 genes.

- D-Erythrose 4-phosphate + H2O + NAD+ <=> 4-Phospho-D-erythronate + 2 H+ + NADH in the cytosol. Erythrose 4-phosphate dehydrogenase (EC 1.2.1.72), encoded by CUP_RS04615.
- Glyceraldehyde 3-phosphate + L-glutamine + D-ribulose 5-phosphate(2-) => L-glutamate + 3 H2O + H+ + phosphate + Pyridoxal 5-phosphate in the cytosol. Pyridoxine biosynthesis glutamine amidotransferase (EC 2.4.2.-), no gene assigned.
- L-glutamate + 2-Oxo-3-hydroxy-4-phosphobutanoate <=> 2-Oxoglutarate + O-Phospho-4-hydroxy-L-threonine in the cytosol. O-Phospho-4-hydroxy-L-threonine:2-oxoglutarate aminotransferase (EC 2.6.1.52), encoded by CUP_RS08440.
- H2O + O-Phospho-4-hydroxy-L-threonine => 4-Hydroxy-L-threonine + phosphate in the cytosol. 4-Hydroxy-L-threonine synthase (EC 4.2.3.1), encoded by WP_004274893.1 or CUP_RS01075.
- NAD+ + O-Phospho-4-hydroxy-L-threonine <=> 2-Amino-3-oxo-4-phosphonooxybutyrate + H+ + NADH in the cytosol. NAD-dependent threonine 4-phosphate dehydrogenase (EC 1.1.1.262), encoded by (CUP_RS02090 or WP_004275097.1) or (CUP_RS02090 or WP_004275097.1).
- 2-Amino-3-oxo-4-phosphonooxybutyrate + H+ => 3-Amino-2-oxopropyl phosphate + CO2 in the cytosol. 4-hydroxythreonine-4-phosphate dehydrogenase (EC 1.1.1.262), encoded by WP_004275097.1 or CUP_RS02090.
- 3-Amino-2-oxopropyl phosphate + 1-deoxy-D-xylulose 5-phosphate => 2 H2O + H+ + Pyridoxine 5-phosphate + phosphate in the cytosol. pyridoxine 5-phosphate synthase (EC 2.6.99.2), encoded by CUP_RS02085 or WP_004275096.1.
- O2 + Pyridoxine 5-phosphate => Hydrogen peroxide + Pyridoxal 5-phosphate in the cytosol. Pyridoxine 5-Phosphate Oxidase (EC 1.4.3.5), encoded by WP_004275535.1.
- NAD+ + Pyridoxine 5-phosphate => H+ + NADH + Pyridoxal 5-phosphate in the cytosol. pyridoxine 5-phosphate oxidase (anaerboic (EC 1.4.3.5), no gene assigned.
- NAD+ + O-Phospho-4-hydroxy-L-threonine <=> 3-Amino-2-oxopropyl phosphate + CO2 + NADH in the cytosol. 4-(phosphonooxy)threonine:NAD oxidoreductase, encoded by CUP_RS02090 or WP_004275097.1.
- ATP + Pyridoxamine => ADP + H+ + Pyridoxamine 5-phosphate in the cytosol. Pyridoxamine Kinase (EC 2.7.1.35), encoded by CUP_RS06240 or WP_004275934.1.
- H2O + O2 + Pyridoxamine 5-phosphate => Hydrogen peroxide + Ammonium + Pyridoxal 5-phosphate in the cytosol. Pyridoxamine 5-Phosphate Oxidase (EC 1.4.3.5), encoded by WP_004275535.1.
- ATP + Pyridoxal => ADP + H+ + Pyridoxal 5-phosphate in the cytosol. Pyridoxal Kinase (EC 2.7.1.35), encoded by WP_004275934.1 or CUP_RS06240.
- ATP + Pyridoxine => ADP + H+ + Pyridoxine 5-phosphate in the cytosol. Pyridoxine Kinase (EC 2.7.1.35), encoded by CUP_RS06240 or WP_004275934.1.

Subsystem: Vitamin B6 metabolism